16bestgem Fistulifera solaris: L-arginine biosynthesis II (acetyl cycle)
Organism: Fistulifera solaris
9 reactions and 39 genes.

1. acetylornithine aminotransferase (ACETYLORNTRANSAM-RXN)
   N-acetyl-L-ornithine + 2-oxoglutarate <-> L-glutamate + N-acetyl-L-glutamate 5-semialdehyde  (cytosol)
   Genes: (FisN_19Hh321 and FisN_19Lh321) or (FisN_UnNu107 and FisN_5Hu271) or (FisN_16Lh291 and FisN_16Hh291)

2. N-acetyl-gamma-glutamyl-phosphate reductase (N-ACETYLGLUTPREDUCT-RXN)
   N-acetyl-L-glutamate 5-semialdehyde + NADP+ + phosphate <-> H+ + N-acetylglutamyl-phosphate + NADPH  (cytosol)
   Genes: (FisN_10Lh041 and FisN_10Hh041) or (FisN_16Lh011 and FisN_16Hh011) or (FisN_14Lu089) or (FisN_8Hh292 and FisN_8Lh292)

3. acetylglutamate kinase (ACETYLGLUTKIN-RXN)
   N-acetyl-L-glutamate + ATP <-> N-acetylglutamyl-phosphate + ADP  (cytosol)
   Genes: (FisN_10Lh041 and FisN_10Hh041) or (FisN_16Lh011 and FisN_16Hh011) or (FisN_24Lh108 and FisN_24Hh108)

4. glutamate N-acetyltransferase / amino-acid N-acetyltransferase (GLUTAMATE-N-ACETYLTRANSFERASE-RXN)
   L-glutamate + N-acetyl-L-ornithine -> N-acetyl-L-glutamate + L-ornithine  (cytosol)
   Genes: (FisN_9Hh189 and FisN_9Lh189) or (FisN_4Lh490 and FisN_4Hh490) or (FisN_8Lh271 and FisN_8Lh094 and FisN_8Hh094 and FisN_8Hh271)

5. glutamate N-acetyltransferase / amino-acid N-acetyltransferase (N-ACETYLTRANSFER-RXN)
   L-glutamate + acetyl-CoA <-> H+ + N-acetyl-L-glutamate + CoA  (cytosol)
   Genes: (FisN_8Lh271 and FisN_8Lh094 and FisN_8Hh094 and FisN_8Hh271) or (FisN_9Hh189 and FisN_9Lh189) or (FisN_4Lh490 and FisN_4Hh490) or (FisN_10Lh041 and FisN_10Hh041)

6. ornithine carbamoyltransferase (ORNCARBAMTRANSFER-RXN)
   L-ornithine + carbamoyl phosphate <-> H+ + L-citrulline + phosphate  (cytosol)
   Genes: FisN_3Lh096 and FisN_3Hh096

7. argininosuccinate synthase (ARGSUCCINSYN-RXN)
   L-aspartate + L-citrulline + ATP -> H+ + L-arginino-succinate + diphosphate + AMP  (cytosol)
   Genes: FisN_6Hh183 and FisN_6Lh183

8. argininosuccinate lyase (ARGSUCCINLYA-RXN)
   L-arginino-succinate <-> L-arginine + fumarate  (cytosol)
   Genes: (FisN_5Lh324 and FisN_5Hh324) or (FisN_5Hh093 and FisN_5Lh093)

9. carbamoyl-phosphate synthase (CARBPSYN-RXN)
   2 ATP + L-glutamine + hydrogencarbonate + H2O -> L-glutamate + carbamoyl phosphate + 2 ADP + phosphate + 2 H+  (cytosol)
   Genes: (FisN_17Lh107 and FisN_17Hh107) or (FisN_33Lh060 and FisN_33Hh060) or (FisN_14Hh124 and FisN_14Lh124) or (FisN_5Hh095 and FisN_5Lh095)